Organism: Cyanidioschyzon merolae
Source: MapMan bin assignment (Mercator4 X4, Ensembl Plants 39)

Genes assigned to this bin (1):
- CMN166C

MapMan bin: Chromatin organisation > histones > H4-type histone
Identifier: 12.1.5
Parent bin: Chromatin organisation > histones
